Peptidoglycan biosynthesis in Limosilactobacillus reuteri subsp. reuteri

Class: Cell wall biogenesis. Proteins placed by automatic annotation (unreviewed entries).

Member: UDP-N-acetylglucosamine 1-carboxyvinyltransferase (EC 2.5.1.7). Genes: murA (Lreu_0232, A5VI28), murA (Lreu_0470, A5VIR4)
  phosphoenolpyruvate + UDP-N-acetyl-alpha-D-glucosamine = UDP-N-acetyl-3-O-(1-carboxyvinyl)-alpha-D-glucosamine + phosphate [RHEA:18681]
Member: UDP-N-acetylmuramoyl-tripeptide--D-alanyl-D-alanine ligase (EC 6.3.2.10). Genes: murF (Lreu_0243, A5VI39)
  D-alanyl-D-alanine + UDP-N-acetyl-alpha-D-muramoyl-L-alanyl-gamma-D-glutamyl-meso-2,6-diaminopimelate + ATP = UDP-N-acetyl-alpha-D-muramoyl-L-alanyl-gamma-D-glutamyl-meso-2,6-diaminopimeloyl-D-alanyl-D-alanine + ADP + phosphate + H(+) [RHEA:28374]
  UDP-N-acetyl-alpha-D-muramoyl-L-alanyl-gamma-D-glutamyl-L-lysine + D-alanyl-D-alanine + ATP = UDP-N-acetyl-alpha-D-muramoyl-L-alanyl-gamma-D-glutamyl-L-lysyl-D-alanyl-D-alanine + ADP + phosphate + H(+) [RHEA:16085]
Member: lipid II isoglutaminyl synthase (glutamine-hydrolyzing) (EC 6.3.5.13); glutaminase (EC 3.5.1.2). Genes: gatD (Lreu_0449, A5VIP3)
  beta-D-GlcNAc-(1->4)-Mur2Ac(oyl-L-Ala-gamma-D-Glu-L-Lys-D-Ala-D-Ala)-di-trans,octa-cis-undecaprenyl diphosphate + L-glutamine + ATP + H2O = beta-D-GlcNAc-(1->4)-Mur2Ac(oyl-L-Ala-D-isoglutaminyl-L-Lys-D-Ala-D-Ala)-di-trans,octa-cis-undecaprenyl diphosphate + L-glutamate + ADP + phosphate + H(+) [RHEA:57928]
  L-glutamine + H2O = L-glutamate + NH4(+) [RHEA:15889]
Member: lipid II isoglutaminyl synthase (glutamine-hydrolyzing) (EC 6.3.5.13). Genes: murT (Lreu_0450, A5VIP4)
  beta-D-GlcNAc-(1->4)-Mur2Ac(oyl-L-Ala-gamma-D-Glu-L-Lys-D-Ala-D-Ala)-di-trans,octa-cis-undecaprenyl diphosphate + L-glutamine + ATP + H2O = beta-D-GlcNAc-(1->4)-Mur2Ac(oyl-L-Ala-D-isoglutaminyl-L-Lys-D-Ala-D-Ala)-di-trans,octa-cis-undecaprenyl diphosphate + L-glutamate + ADP + phosphate + H(+) [RHEA:57928]
  beta-D-GlcNAc-(1->4)-Mur2Ac(oyl-L-Ala-gamma-D-Glu-L-Lys-D-Ala-D-Ala)-di-trans,octa-cis-undecaprenyl diphosphate + ATP = beta-D-GlcNAc-(1->4)-Mur2Ac(oyl-L-Ala-gamma-D-O-P-Glu-L-Lys-D-Ala-D-Ala)-di-trans,octa-cis-undecaprenyl diphosphate + ADP [RHEA:59488]
  beta-D-GlcNAc-(1->4)-Mur2Ac(oyl-L-Ala-gamma-D-O-P-Glu-L-Lys-D-Ala-D-Ala)-di-trans,octa-cis-undecaprenyl diphosphate + NH4(+) = beta-D-GlcNAc-(1->4)-Mur2Ac(oyl-L-Ala-D-isoglutaminyl-L-Lys-D-Ala-D-Ala)-di-trans,octa-cis-undecaprenyl diphosphate + phosphate + H(+) [RHEA:57932]
Other members. Genes: Lreu_0040 (A5VHJ2), Lreu_1842 (A5VMK7), Lreu_1844 (A5VMK9)
